Mismatch repair - Ammonicoccus fulvus
KEGG pathway afuv03430
Organism: Ammonicoccus fulvus (Prokaryotes > Bacteria > Actinomycetota > Ammonicoccus)
Projected from a reference pathway through KEGG orthologs, so not all of it need apply to this organism.
Class: Genetic Information Processing > Replication and repair

Genes:
AADG42_08175: ATP-dependent DNA helicase [K03657; EC 5.6.2.4]
AADG42_08205: ATP-dependent DNA helicase UvrD2 [K03657; EC 5.6.2.4]
pcrA (AADG42_16110): (GenBank) DNA helicase PcrA [K03657; EC 5.6.2.4]
xseA (AADG42_14900): (GenBank) exodeoxyribonuclease VII large subunit [K03601; EC 3.1.11.6]
AADG42_14905: exodeoxyribonuclease VII small subunit [K03602; EC 3.1.11.6]
AADG42_06640: single-stranded DNA-binding protein [K03111]
AADG42_15320: single-stranded DNA-binding protein [K03111]
AADG42_17840: single-stranded DNA-binding protein [K03111]
AADG42_18415: single-stranded DNA-binding protein [K03111]
dnaE (AADG42_08950): (GenBank) DNA polymerase III subunit alpha [K02337; EC 2.7.7.7]
dnaN (AADG42_00025): (GenBank) DNA polymerase III subunit beta [K02338; EC 2.7.7.7]
AADG42_04255: DNA polymerase III subunit gamma and tau [K02343; EC 2.7.7.7]
holA (AADG42_07175): (GenBank) DNA polymerase III subunit delta [K02340; EC 2.7.7.7]
AADG42_04610: DNA polymerase III subunit delta' [K02341; EC 2.7.7.7]
AADG42_13955: DEDD exonuclease domain-containing protein [K02342; EC 2.7.7.7]
AADG42_15000: exonuclease domain-containing protein [K02342; EC 2.7.7.7]
ligA (AADG42_08820): (GenBank) NAD-dependent DNA ligase LigA [K01972; EC 6.5.1.2]
AADG42_10080: DNA adenine methylase [K06223; EC 2.1.1.72]
AADG42_15175: DNA adenine methylase [K06223; EC 2.1.1.72]
